Pathway: Porphyrin metabolism - Rickettsiales bacterium Ac37b
KEGG pathway rbt00860
Organism: Rickettsiales bacterium Ac37b (Prokaryotes > Bacteria > Alphaproteobacteria > unclassified Rickettsiales)
Derived from the reference map by orthology, which does not show that the pathway is active here.
Class: Metabolism > Metabolism of cofactors and vitamins

Heme biosynthesis, plants and bacteria, glutamate => heme (module M00121, partly present)
Step 1: L-Glutamate => L-Glutamyl-tRNA(Glu). tRNA(Glu) + L-Glutamate + ATP <=> L-Glutamyl-tRNA(Glu) + Diphosphate + AMP (R05578, EC 6.1.1.17). Catalysed by glutamyl-tRNA synthetase: gltX (NOVO_03050), gltX1 (NOVO_07565).
Step 2: L-Glutamyl-tRNA(Glu) => (S)-4-Amino-5-oxopentanoate. Reaction R04109. No gene is listed for this step.
Step 3: (S)-4-Amino-5-oxopentanoate => 5-Aminolevulinate. Reaction R02272. No gene is listed for this step.
Step 4: 5-Aminolevulinate => Porphobilinogen. 2 5-Aminolevulinate <=> Porphobilinogen + 2 H2O (R00036, EC 4.2.1.24). Catalysed by porphobilinogen synthase: hemB (NOVO_05915).
Step 5: Porphobilinogen => Hydroxymethylbilane. 4 Porphobilinogen + H2O <=> Hydroxymethylbilane + 4 Ammonia (R00084, EC 2.5.1.61). Catalysed by hydroxymethylbilane synthase: hemC (NOVO_02325).
Step 6: Hydroxymethylbilane => Uroporphyrinogen III. Hydroxymethylbilane <=> Uroporphyrinogen III + H2O (R03165, EC 4.2.1.75). Catalysed by uroporphyrinogen-III synthase: NOVO_04900.
Step 7: Uroporphyrinogen III => Coproporphyrinogen III. Uroporphyrinogen III <=> Coproporphyrinogen III + 4 CO2 (R03197, EC 4.1.1.37). Catalysed by uroporphyrinogen decarboxylase: hemE (NOVO_04575).
Step 8: Coproporphyrinogen III => Protoporphyrinogen IX. Coproporphyrinogen III + Oxygen <=> Protoporphyrinogen IX + 2 CO2 + 2 H2O (R03220, EC 1.3.3.3). Catalysed by coproporphyrinogen III oxidase: hemF (NOVO_05310).
Step 9: Protoporphyrinogen IX => Protoporphyrin. Protoporphyrinogen IX + 3 Acceptor <=> Protoporphyrin + 3 Reduced acceptor (R12605, EC 1.3.99.-). Catalysed by protoporphyrinogen IX oxidase: NOVO_04585.
Step 10: Protoporphyrin => Heme. Protoporphyrin + Fe2+ <=> Heme + 2 H+ (R00310, EC 4.98.1.1). Catalysed by protoporphyrin/coproporphyrin ferrochelatase: hemH (NOVO_04580).

Further reactions
* Coproporphyrin III => Fe-coproporphyrin III. Fe-coproporphyrin III + 2 H+ <=> Coproporphyrin III + Fe2+ (R11329, EC 4.99.1.9). Catalysed by protoporphyrin/coproporphyrin ferrochelatase: hemH.
* Glycine => 5-Aminolevulinate. Succinyl-CoA + Glycine <=> 5-Aminolevulinate + CoA + CO2 (R00830, EC 2.3.1.37). Catalysed by 5-aminolevulinate synthase: hemA (NOVO_03265).
* Uroporphyrinogen I => Coproporphyrinogen I. Uroporphyrinogen I <=> Coproporphyrinogen I + 4 CO2 (R04972, EC 4.1.1.37). Catalysed by uroporphyrinogen decarboxylase: hemE.
* Heme => Heme O. Heme + H2O + trans,trans-Farnesyl diphosphate <=> Heme O + Diphosphate (R07411, EC 2.5.1.141). Catalysed by heme o synthase: ctaB (NOVO_08035).
* Heme O => Heme A. Heme O + H2O + 2 Acceptor <=> Heme A + 2 Reduced acceptor (R07412, EC 1.17.99.9). Catalysed by heme a synthase: ctaA (NOVO_03270).
